Carbohydrate-active enzymes of one genome, by CAZy family (locus or protein name [GenBank protein]).
Glycoside Hydrolases (GH) in 65 proteins; GlycosylTransferases (GT) in 45 proteins; Polysaccharide Lyases (PL) in 1 proteins; Carbohydrate Esterases (CE) in 5 proteins; Carbohydrate-Binding Modules (CBM) in 13 proteins

GH1
  HJX34_12600 [QJK17492.1]
  HJX34_18490 [QJK18570.1]
  HJX34_05985 [QJK16309.1]
  HJX34_04610 [QJK16057.1]
  HJX34_05070 [QJK16138.1]
  HJX34_07500 [QJK16583.1]
  HJX34_06070 [QJK16326.1]
  HJX34_08805 (AscB) [QJK16822.1]
GH2
  HJX34_14495 [QJK17840.1]
GH3
  HJX34_08845 (BglX) [QJK16830.1]
  HJX34_16945 (NagZ) [QJK18293.1]
GH4
  HJX34_24030 [QJK19572.1]
  HJX34_00105 [QJK15227.1]
  HJX34_16090 [QJK18133.1]
  HJX34_24755 [QJK19704.1]
  HJX34_14070 [QJK17762.1]
  HJX34_15725 [QJK18065.1]
GH5+CBM35
  HJX34_05980 [QJK16308.1]
GH8
  HJX34_01175 [QJK15419.1]
  HJX34_01215 (BcsZ) [QJK15426.1]
GH13
  HJX34_00935 [QJK15373.1]
  HJX34_13265 [QJK17618.1]
  HJX34_10100 (AmyA) [QJK17050.1]
  HJX34_24020 (TreC) [QJK19570.1]
GH18
  HJX34_16260 [QJK18167.1]
GH23
  HJX34_23010 (SltY) [QJK19396.1]
  HJX34_04265 (MltC) [QJK15991.1]
  HJX34_07210 (MltF) [QJK16526.1]
  HJX34_10725 (EmtA) [QJK17164.1]
  HJX34_27140 (fragment) [QJK20457.1]
  HJX34_25065 [QJK19762.1]
GH23+CBM50+CBM50
  HJX34_21810 (MltD) [QJK19177.1]
GH24
  HJX34_06770 [QJK16452.1]
  HJX34_18200 [QJK18518.1]
  HJX34_16505 [QJK18210.1]
GH31
  HJX34_00470 (YicI) [QJK15291.1]
  HJX34_18465 [QJK18565.1]
GH32
  HJX34_20300 [QJK18892.1]
  HJX34_05010 [QJK20107.1]
GH36
  HJX34_26300 [QJK19978.1]
GH37
  HJX34_10735 [QJK17166.1]
  HJX34_01280 (TreF) [QJK15437.1]
GH39
  HJX34_09165 [QJK16890.1]
GH42
  HJX34_20750 [QJK18978.1]
GH43
  HJX34_22400 [QJK19279.1]
GH43+CBM91
  HJX34_03735 [QJK15899.1]
  HJX34_23685 [QJK19512.1]
GH53
  HJX34_20755 [QJK18979.1]
GH77
  HJX34_01765 (MalQ) [QJK15532.1]
GH78
  HJX34_12995 [QJK17569.1]
GH102
  HJX34_05445 (MltA) [QJK16205.1]
GH103
  HJX34_06160 (MltB) [QJK16344.1]
GH105
  HJX34_10265 [QJK17077.1]
GH186
  HJX34_17160 (MdoG) [QJK18330.1]
  HJX34_12690 [QJK17510.1]
GHnc
  HJX34_04045 [QJK15951.1]
  HJX34_15780 [QJK18076.1]
  HJX34_00940 [QJK15374.1]
  HJX34_09755 [QJK16991.1]
  HJX34_16990 (YceG) [QJK18301.1]
GT2
  HJX34_00805 [QJK15350.1]
  HJX34_00730 [QJK15335.1]
  HJX34_09270 [QJK16909.1]
  HJX34_17155 (MdoH) [QJK18329.1]
  HJX34_09260 [QJK16907.1]
  HJX34_00740 [QJK15337.1]
  HJX34_01155 (BcsA) [QJK15415.1]
  HJX34_01460 (ArnC) [QJK15472.1]
  HJX34_24695 (PgaC) [QJK19692.1]
  HJX34_01205 (BcsA) [QJK20073.1]
GT4
  HJX34_09200 [QJK16895.1]
  HJX34_00745 [QJK15338.1]
  HJX34_09160 [QJK20144.1]
  HJX34_09265 [QJK16908.1]
  HJX34_00750 [QJK15339.1]
  HJX34_09170 [QJK20145.1]
  HJX34_09195 [QJK16894.1]
GT4+GT2
  HJX34_23705 [QJK19515.1]
GT5
  HJX34_01715 (GlgA) [QJK15522.1]
GT9
  HJX34_00755 (RfaQ) [QJK15340.1]
  HJX34_16365 [QJK20233.1]
  HJX34_00765 [QJK15342.1]
  HJX34_00780 (RfaC) [QJK15345.1]
  HJX34_00785 (RfaF) [QJK15346.1]
GT19
  HJX34_21965 (LpxB) [QJK19201.1]
GT20
  HJX34_10250 (OtsA) [QJK17074.1]
GT26
  HJX34_25835 (RffM) [QJK19894.1]
GT28
  HJX34_22500 (MurG) [QJK19299.1]
GT30
  HJX34_00735 (WaaA) [QJK15336.1]
GT35
  HJX34_01720 (GlgP) [QJK15523.1]
  HJX34_01760 (MalP) [QJK15531.1]
GT51
  HJX34_22120 (MrcB) [QJK19232.1]
  HJX34_02600 (MtgA) [QJK15691.1]
  HJX34_01860 (MrcA) [QJK15551.1]
  HJX34_07375 (PbpC) [QJK16558.1]
GT56
  HJX34_25845 [QJK19896.1]
GT73
  HJX34_00775 [QJK15344.1]
GT83
  HJX34_01475 (ArnT) [QJK15475.1]
GT111+GT8
  HJX34_09250 [QJK16905.1]
GT119
  HJX34_22505 (FtsW) [QJK19300.1]
  HJX34_19435 (MrdB) [QJK18729.1]
GT120
  HJX34_25840 (WzyE) [QJK19895.1]
GT121
  HJX34_00770 [QJK15343.1]
PL22
  HJX34_04975 [QJK16121.1]
CE4
  HJX34_13520 (PuuE) [QJK17664.1]
CE4+GH153
  HJX34_24690 (PgaB) [QJK19691.1]
CE8
  HJX34_18800 [QJK18631.1]
CE9
  HJX34_19275 (NagA) [QJK18707.1]
CE11
  HJX34_22470 (LpxC) [QJK19293.1]
CBM34+GH13
  HJX34_21210 (MalZ) [QJK19068.1]
CBM41+CBM48+GH13
  HJX34_22140 (PulA) [QJK19235.1]
CBM48+GH13
  HJX34_01705 (GlgX) [QJK15520.1]
  HJX34_01700 (GlgB) [QJK15519.1]
CBM50
  HJX34_10355 (MepM) [QJK17095.1]
  HJX34_13865 (LysM) [QJK17728.1]
  HJX34_04685 [QJK16070.1]
  HJX34_05770 (NlpD) [QJK16267.1]

Together, these records describe Klebsiella pneumoniae E16KP0093.